Organism: Priestia megaterium NBRC 15308 = ATCC 14581. Proteins placed by automatic annotation (unreviewed entries).

Sub-pathway: UDP-alpha-D-glucuronate from UDP-alpha-D-glucose
Step 1 of 1: UDP-glucose 6-dehydrogenase (EC 1.1.1.22). Genes: BG04_3430 (A0A0B6AK39)
  UDP-alpha-D-glucose + 2 NAD(+) + H2O = UDP-alpha-D-glucuronate + 2 NADH + 3 H(+) [RHEA:23596]

Pathway: UDP-alpha-D-glucuronate biosynthesis (nucleotide-sugar biosynthesis) in Priestia megaterium NBRC 15308 = ATCC 14581.
